Glycogen biosynthesis in Pseudonocardia sediminis

Class: Glycan biosynthesis. Proteins placed by automatic annotation (unreviewed entries).

Member: glucose-1-phosphate adenylyltransferase (EC 2.7.7.27). Genes: glgC (EV383_0908, A0A4Q7USW6)
  alpha-D-glucose 1-phosphate + ATP + H(+) = ADP-alpha-D-glucose + diphosphate [RHEA:12120]
Member: maltokinase (EC 2.7.1.175). Genes: EV383_4955 (A0A4Q7V3J9)
  D-maltose + ATP = alpha-maltose 1-phosphate + ADP + H(+) [RHEA:31915]
Other members. Genes: glgB (EV383_4956, A0A4Q7V0N7)
